Organism: Homo sapiens
Evidence: text mining, prediction, high-throughput screens or automatic expansion of pathway diagrams; not curated as such by hand

Text-mined or predicted regulation:
- RELB (Transcription factor RelB) induces transcription of [this gene product] [ARACNe-GTEx, ExTRI, HOCOMOCO, ReMap, DoRothEA confidence B; PMID 24316970]
- Transcription factors without a cited paper, each regulates transcription of [this gene product]: BATF, BCL3, E2F6, EBF1, EP300, IRF4, MEF2A, MEF2C, PAX5, RAD21, SMC3, SP1, TBP, TCF12, USF1, USF2, WRNIP1, ZEB1, ZNF143 [ENCODE-distal]; BCL11A [ENCODE-distal, ReMap, DoRothEA confidence D]; CEBPA, E2F1, EGR1, ESR1, FOS, FOXA1, HNF4A, MITF, TFAP2C [PAZAR, DoRothEA confidence D]; CTCF, SPI1 [ENCODE-distal, PAZAR, DoRothEA confidence D]; E2F4 [ARACNe-GTEx, HOCOMOCO, PAZAR, DoRothEA confidence B]; HSF1, NFATC1, RUNX3, STAT5A, TBX21 [ReMap, DoRothEA confidence D]; NFKB1 [ARACNe-GTEx, ENCODE-distal, ENCODE-proximal, KEGG, DoRothEA confidence D]; NFKB2 [ARACNe-GTEx, KEGG, DoRothEA confidence D]; POU2F2 [ARACNe-GTEx, ENCODE-distal, ReMap, DoRothEA confidence C]

Target: TRAF3
Identifier: Q13114
Protein name: TNF receptor-associated factor 3